Secondary metabolism > terpenoids > methylerythritol phosphate (MEP) pathway > 1-deoxy-D-xylulose 5-phosphate reductase (DXR)
Malus domestica, MapMan bin assignment (PLAZA 5.0)

Identifier: 9.1.2.3
Parent bin: Secondary metabolism > terpenoids > methylerythritol phosphate (MEP) pathway

Genes assigned to this bin (2):
- MD06G1174000
- MD14G1180500
